Organism: Actinia tenebrosa. Proteins placed by automatic annotation (unreviewed entries).

Sub-pathway: L-alanine and anthranilate from L-kynurenine
Step 1 of 1: kynureninase (EC 3.7.1.3). Genes: LOC116286476 (A0A6P8GX72)
  L-kynurenine + H2O = anthranilate + L-alanine + H(+) [RHEA:16813]
  3-hydroxy-L-kynurenine + H2O = 3-hydroxyanthranilate + L-alanine + H(+) [RHEA:25143]

Pathway: L-kynurenine degradation (amino-acid degradation) in Actinia tenebrosa.
